Homologous recombination - Fusarium oxysporum
KEGG pathway fox03440
Organism: Fusarium oxysporum (Eukaryotes > Fungi > Ascomycetes > Sordariomycetes)
Projected from a reference pathway through KEGG orthologs, so not all of it need apply to this organism.
Class: Genetic Information Processing > Replication and repair

[Interactions and regulation (reference wiring, genes placed by orthology)]
  FOXG_01038 [RAD50] binds FOXG_11026 [MRE11]/FOXG_11027 [MRE11].

[Genes]
  FOXG_02046: minichromosome maintenance protein 5 [K02209; EC 5.6.2.3]
  FOXG_01697: minichromosome maintenance protein 7 (cell division control protein 47) [K02210; EC 5.6.2.3]
  FOXG_00552: minichromosome maintenance protein 4 (cell division control protein 54) [K02212; EC 5.6.2.3]
  FOXG_11222: CAMK/CAMKL/CHK1 protein kinase [K02216; EC 2.7.11.1]
  FOXG_01625: DNA polymerase delta subunit 1 [K02327; EC 2.7.7.7]
  FOXG_01636: DNA polymerase delta subunit 2 [K02328]
  FOXG_10590: minichromosome maintenance protein 2 [K02540; EC 5.6.2.3]
  FOXG_04212: minichromosome maintenance protein 3 [K02541; EC 5.6.2.3]
  FOXG_10431: minichromosome maintenance protein 6 [K02542; EC 5.6.2.3]
  FOXG_01178: cell cycle checkpoint protein [K02830; EC 3.1.11.2]
  FOXG_02220: DNA topoisomerase III [K03165; EC 5.6.2.1]
  FOXG_11369: DNA polymerase delta subunit 3 [K03504]
  FOXG_07738: DNA polymerase delta subunit 4 [K03505]
  FOXG_03201: hypothetical protein [K03657; EC 5.6.2.4]
  FOXG_00234: DNA repair protein rhp51 [K04482]
  FOXG_20040: serine/threonine-protein kinase TEL1 [K04728; EC 2.7.11.1]
  FOXG_18482: hypothetical protein [K06640; EC 2.7.11.1]
  FOXG_18483: hypothetical protein [K06640; EC 2.7.11.1]
  FOXG_01680: CAMK/RAD53 protein kinase [K06641; EC 2.7.11.1]
  FOXG_00420: cell cycle checkpoint protein [K06662]
  FOXG_05284: replication factor A1 [K07466]
  FOXG_08337: hypothetical protein [K08734]
  FOXG_15416: DNA mismatch repair protein MSH6 [K08737]
  FOXG_00257: crossover junction endonuclease MUS81 [K08991; EC 3.1.22.-]
  FOXG_03370: ubiquitin-conjugating enzyme E2 35 [K10580; EC 2.3.2.23]
  FOXG_11368: E3 ubiquitin-protein ligase RAD18 [K10627; EC 2.3.2.27]
  FOXG_05943: ubiquitin-conjugating enzyme E2 [K10704]
  FOXG_08342: replication factor A2 [K10739]
  FOXG_06205: DNA replication ATP-dependent helicase Dna2 [K10742; EC 5.6.2.3, 3.1.-.-]
  FOXG_01765: exonuclease 1 [K10746; EC 3.1.-.-]
  FOXG_09448: DNA ligase 1 [K10747; EC 6.5.1.1, 6.5.1.6, 6.5.1.7]
  FOXG_11026: double-strand break repair protein MRE11 [K10865]
  FOXG_11027: double-strand break repair protein MRE11 [K10865]
  FOXG_01038: DNA repair protein RAD50 [K10866; EC 3.6.-.-]
  FOXG_05249: DNA repair and recombination protein RAD52 [K10873]
  FOXG_03703: DNA repair protein rhp54 [K10875; EC 5.6.2.-]
  FOXG_20592: 26 proteasome complex subunit DSS1 [K10881]
  FOXG_11018: hypothetical protein [K10882; EC 3.1.22.-]
  FOXG_00504: bloom syndrome protein [K10901; EC 5.6.2.4]
  FOXG_07970: HUS1 checkpoint protein [K10903]
  FOXG_00801: DNA repair protein RAD57 [K10958]
  FOXG_20545: hypothetical protein [K10994; EC 3.1.11.2]
  FOXG_08173: histone H2A [K11251]
  FOXG_11076: histone H2A.Z [K11251]
  FOXG_01863: sister chromatid cohesion protein PDS5 [K11267]
  FOXG_12732: histone H1/5 [K11275]
  FOXG_00507: fanconi anemia group M protein [K14635; EC 5.6.2.4]
  FOXG_07542: hypothetical protein [K15078; EC 3.6.1.-]
  FOXG_13849: hypothetical protein [K15338; EC 3.1.-.-]
  FOXG_08073: hypothetical protein [K15364]
  FOXG_03253: hypothetical protein [K22756; EC 2.3.2.-]
  FOXG_08163: adenosinetriphosphatase [K22766; EC 5.6.2.-]
  FOXG_03097: hypothetical protein [K22803]
  FOXG_08150: hypothetical protein [K22804]
  FOXG_06263: hypothetical protein [K22817; EC 2.3.2.27]
  FOXG_03328: hypothetical protein [K22825]
